Organism: Acromyrmex charruanus. Proteins placed by automatic annotation (unreviewed entries).

Other members. Genes: G6Z76_0002725 (A0A836FQ49), G6Z76_0011672 (A0A836FSF2)

Pathway: glycogen metabolism (glycan biosynthesis) in Acromyrmex charruanus.
